1,4-dihydroxy-2-naphthoate biosynthesis in Vibrio ordalii FS-238

Class: Quinol/quinone metabolism. Proteins placed by automatic annotation (unreviewed entries).

Sub-pathway: 1,4-dihydroxy-2-naphthoate from chorismate
Step 1 of 7: isochorismate synthase (EC 5.4.4.2). Genes: menF (A1QS_02340, A0A853R8S7)
  chorismate = isochorismate [RHEA:18985]
Step 3 of 7: 2-succinyl-6-hydroxy-2,4-cyclohexadiene-1-carboxylate synthase (EC 4.2.99.20). Genes: menH (A1QS_14880, A0A853R7F4)
  5-enolpyruvoyl-6-hydroxy-2-succinyl-cyclohex-3-ene-1-carboxylate = (1R,6R)-6-hydroxy-2-succinyl-cyclohexa-2,4-diene-1-carboxylate + pyruvate [RHEA:25597]
Step 4 of 7: o-succinylbenzoate synthase (EC 4.2.1.113). Genes: menC (A1QS_14890, A0A853R7T7)
  (1R,6R)-6-hydroxy-2-succinyl-cyclohexa-2,4-diene-1-carboxylate = 2-succinylbenzoate + H2O [RHEA:10196]
Step 6 of 7: 1,4-dihydroxy-2-naphthoyl-CoA synthase (EC 4.1.3.36). Genes: menB (A1QS_14885, A0A853R4C1)
  2-succinylbenzoyl-CoA + H(+) = 1,4-dihydroxy-2-naphthoyl-CoA + H2O [RHEA:26562]

Not placed at a step:
Other members. Genes: A1QS_14875 (A0A853R5G6)
